Tetrahydrofolate biosynthesis in Parvularcula marina

Class: Cofactor biosynthesis. Proteins placed by automatic annotation (unreviewed entries).

Sub-pathway: 7,8-dihydrofolate from 2-amino-4-hydroxy-6-hydroxymethyl-7,8-dihydropteridine diphosphate and 4-aminobenzoate
Step 1 of 2: dihydropteroate synthase (EC 2.5.1.15). Genes: folP (DX908_04825, A0A371RGT6)
  (7,8-dihydropterin-6-yl)methyl diphosphate + 4-aminobenzoate = 7,8-dihydropteroate + diphosphate [RHEA:19949]
Step 2 of 2: tetrahydrofolate synthase (EC 6.3.2.17); dihydrofolate synthase (EC 6.3.2.12). Genes: DX908_09390 (A0A371RJ22)
  (6S)-5,6,7,8-tetrahydrofolyl-(gamma-L-Glu)(n) + L-glutamate + ATP = (6S)-5,6,7,8-tetrahydrofolyl-(gamma-L-Glu)(n+1) + ADP + phosphate + H(+) [RHEA:10580]
  7,8-dihydropteroate + L-glutamate + ATP = 7,8-dihydrofolate + ADP + phosphate + H(+) [RHEA:23584]
  10-formyltetrahydrofolyl-(gamma-L-Glu)(n) + L-glutamate + ATP = 10-formyltetrahydrofolyl-(gamma-L-Glu)(n+1) + ADP + phosphate + H(+) [RHEA:51904]
  (6R)-5,10-methylenetetrahydrofolyl-(gamma-L-Glu)(n) + L-glutamate + ATP = (6R)-5,10-methylenetetrahydrofolyl-(gamma-L-Glu)(n+1) + ADP + phosphate + H(+) [RHEA:51912]

Sub-pathway: 5,6,7,8-tetrahydrofolate from 7,8-dihydrofolate
Step 1 of 1: dihydrofolate reductase (EC 1.5.1.3). Genes: DX908_12170 (A0A371RLW8)
  (6S)-5,6,7,8-tetrahydrofolate + NADP(+) = 7,8-dihydrofolate + NADPH + H(+) [RHEA:15009]

Not placed at a step:
Other members. Genes: folK (DX908_04795, A0A371RGS5)
